Glycerophospholipid metabolism in Atopobium minutum 10063974

Class: Membrane lipid metabolism. Proteins placed by automatic annotation (unreviewed entries).

Member: glycerol-3-phosphate dehydrogenase [NAD(P)(+)] (EC 1.1.1.94); glycerol-3-phosphate dehydrogenase (NAD(+)) (EC 1.1.1.8). Genes: gpsA (HMPREF1091_00867, N2BTM9)
  sn-glycerol 3-phosphate + NAD(+) = dihydroxyacetone phosphate + NADH + H(+) [RHEA:11092]
  sn-glycerol 3-phosphate + NADP(+) = dihydroxyacetone phosphate + NADPH + H(+) [RHEA:11096]
